GMP biosynthesis via salvage pathway in Lentilactobacillus curieae

Class: Purine metabolism. Proteins placed by automatic annotation (unreviewed entries).

Sub-pathway: GMP from guanine
Step 1 of 1: hypoxanthine phosphoribosyltransferase (EC 2.4.2.8). Genes: PL11_007300 (A0A1S6QJH1)
  IMP + diphosphate = hypoxanthine + 5-phospho-alpha-D-ribose 1-diphosphate [RHEA:17973]
  GMP + diphosphate = guanine + 5-phospho-alpha-D-ribose 1-diphosphate [RHEA:25424]
